5-phospho-alpha-D-ribose 1-diphosphate biosynthesis in Leptospira tipperaryensis

Class: Metabolic intermediate biosynthesis. Proteins placed by automatic annotation (unreviewed entries).

Sub-pathway: 5-phospho-alpha-D-ribose 1-diphosphate from D-ribose 5-phosphate (route I)
Step 1 of 1: ribose-phosphate diphosphokinase (EC 2.7.6.1). Genes: prs (A0128_17160, A0A1D7V0S9)
  D-ribose 5-phosphate + ATP = 5-phospho-alpha-D-ribose 1-diphosphate + AMP + H(+) [RHEA:15609]
